AGORA2 Campylobacter ureolyticus UMB0112: Arginine and proline metabolism
Organism: Campylobacter ureolyticus UMB0112
12 reactions and 13 genes.

- 5-Deoxyadenosine + H2O => 5-deoxyribose + Adenine in the cytosol. 5-deoxyadenosine nuclosidase, no gene assigned.
- N(2)-acetyl-L-ornithine + 2-Oxoglutarate <=> 2-acetamido-5-oxopentanoate + L-glutamate in the cytosol. acetylornithine transaminase (EC 2.6.1.11), encoded by CYJ41_RS02515.
- N(2)-acetyl-L-ornithine + L-glutamate <=> N-acetyl-L-glutamate(2-) + Ornithine in the cytosol. ornithine transacetylase (EC 2.3.1.35), encoded by CYJ41_RS03070.
- N-acetyl-L-glutamate(2-) + ATP => N-acetyl-L-gamma-glutamyl phosphate(3-) + ADP in the cytosol. acetylglutamate kinase (EC 2.7.2.8), encoded by CYJ41_RS02450.
- 4-Guanidinobutanamide + H2O => 4-Guanidinobutanoate + Ammonium in the cytosol. amidase (EC 3.5.1.4), encoded by CYJ41_RS01370.
- H2O + 2-Phenylacetamide => Ammonium + phenylacetate in the cytosol. amidase (EC 3.5.1.4), encoded by CYJ41_RS01370.
- Acetamide + H2O => Acetate + Ammonium in the cytosol. amidase (EC 3.5.1.4), encoded by CYJ41_RS01370.
- Acrylamide + H2O => acrylate + Ammonium in the cytosol. amidase (EC 3.5.1.4), encoded by CYJ41_RS01370.
- L-arginine + H+ => agmatinium(2+) + CO2 in the cytosol. arginine decarboxylase (EC 4.1.1.19), encoded by CYJ41_RS02730.
- agmatinium(2+) + H2O => N-Carbamoylputrescine + Ammonium in the cytosol. Agmantine deiminase (EC 3.5.3.12), encoded by CYJ41_RS03020.
- 2-Oxoglutarate + erythro-4-hydroxy-L-glutamate(1-) => 4-hydroxy-2-oxoglutarate(2-) + L-glutamate in the cytosol. L-Erythro-4-Hydroxyglutamate:2-Oxoglutarate Aminotransferase (EC 2.6.1.1), encoded by CYJ41_RS02740 or CYJ41_RS07660.
- H2O + 2 H+ + Urea => CO2 + 2 Ammonium in the cytosol. urease (EC 3.5.1.5), encoded by (CYJ41_RS04510 and CYJ41_RS04520 and CYJ41_RS04515) or (CYJ41_RS04540 and unknown genes and CYJ41_RS04535).